Urate degradation in Thalassospira alkalitolerans

Class: Purine metabolism. Proteins placed by automatic annotation (unreviewed entries).

Sub-pathway: (S)-allantoin from urate
Step 3 of 3: 2-oxo-4-hydroxy-4-carboxy-5-ureidoimidazoline decarboxylase (EC 4.1.1.97). Genes: TALK_05580 (A0A1Y2LES4)
  5-hydroxy-2-oxo-4-ureido-2,5-dihydro-1H-imidazole-5-carboxylate + H(+) = (S)-allantoin + CO2 [RHEA:26301]
